Organism: Oceanobacillus picturae. Proteins placed by automatic annotation (unreviewed entries).

Sub-pathway: (S)-3-hydroxy-3-methylglutaryl-CoA from (R)-mevalonate
Step 1 of 1: hydroxymethylglutaryl-CoA reductase (EC 1.1.1.88). Genes: mvaA (BN988_02333, W9AMB9)
  (R)-mevalonate + 2 NAD(+) + CoA = (3S)-3-hydroxy-3-methylglutaryl-CoA + 2 NADH + 2 H(+) [RHEA:14833]

Pathway: (R)-mevalonate degradation (metabolic intermediate metabolism) in Oceanobacillus picturae.
